# Protein biosynthesis > ribosome biogenesis > large ribosomal subunit (LSU) > LSU processome > pre-60S ribosomal subunit nuclear assembly > assembly factor (RID3)

Organism: Zea mays
Source: MapMan bin assignment (PLAZA 5.0)

Genes assigned to this bin (1):
- LOC100280249 (Protein ROOT INITIATION DEFECTIVE 3)

Identifier: 17.1.2.2.1.13
Parent bin: Protein biosynthesis > ribosome biogenesis > large ribosomal subunit (LSU) > LSU processome > pre-60S ribosomal subunit nuclear assembly
